L-methionine biosynthesis via salvage pathway in Marininema halotolerans

Class: Amino-acid biosynthesis. Proteins placed by automatic annotation (unreviewed entries).

Other members. Genes: SAMN05444972_10392 (A0A1I6QDY9), SAMN05444972_11465 (A0A1I6U981)
